Organism: Zea mays Oh43
Source: MaizeGDB_E2P2_Oh43 E2P2 pathway table (computationally predicted pathway/genome database)

Steps:
1. L-arginine + H+ => agmatine + CO2 (EC 4.1.1.19; location: periplasm (sensu Gram-negative Bacteria), cytosol)
   enzyme: arginine decarboxylase, encoded by Zm00039ab029520, Zm00039ab064820, Zm00039ab189040, Zm00039ab321820, Zm00039ab361590, Zm00039ab386100
2. agmatine + H2O => putrescine + urea (EC 3.5.3.11)
   no enzyme is linked to this step in the database

Genes (6): Zm00039ab029520, Zm00039ab064820, Zm00039ab189040, Zm00039ab321820, Zm00039ab361590, Zm00039ab386100

Pathway name: putrescine biosynthesis I

Identifier: PWY-40
Pathway class: Putrescine Biosynthesis
Linked pathways: putrescine -> spermidine biosynthesis I
Evidence in the reference record: experimental

Summary (from the reference record of this pathway):
Putrescine can be produced by sequential activities of two enzymes, arginine decarboxylase and agmatinase. Until recently there was no evidence for the presence of this route in plants. There was no characterized agmatinase from plant genomes. Plant arginase, however, are phylogenetically more related to bacterial agmatinase. The Arabidopsis genome has two copies of arginase, ARGAH1 and ARGAH2. Co-transformation of ARGAH1 or ARGAH2 with the Arabidopsis arginine decarboxylase ACD2 was able to complement a yeast putrescine mutant. Further more, agmatinase activity at low substrate concentration was detected in ARGAH2 in an in vitro enzyme assay. Both ARGAH2 and ACD2 were shown to locate in the chloroplast. The two genes were co-expressed under stress conditions such as drought, oxidative stress, wounding, and methyl jasmonate treatments. All together the evidence suggests the presence of this putrescine biosynthesis route in Arabidopsis chloroplasts[PMID 28716421].
